Bacterial chemotaxis - Kaistia sp. 32K
KEGG pathway kai02030
Organism: Kaistia sp. 32K (Prokaryotes > Bacteria > Alphaproteobacteria > Kaistia)
Projected from a reference pathway through KEGG orthologs, so not all of it need apply to this organism.
Class: Cellular Processes > Cell motility

Interactions and regulation (reference wiring, genes placed by orthology)
  Key: -> activation, -| inhibition, => induced expression, =| repressed expression, --- binding, -+- dissociation, ..> indirect effect, -/- lost interaction, ... state change.
  D-Ribose -> rbsC_3 group (rbsC_3, rbsB_1, rbsB_2, alsB, rbsB_3, rbsB_4, K32_00020 [rbsB], K32_03950 [rbsB], K32_05610 [rbsB], K32_05690 [rbsB], K32_05800 [rbsB], K32_05810 [rbsB], K32_06440 [rbsB], K32_07700 [rbsB], K32_09300 [rbsB], K32_10210 [rbsB], K32_14810 [rbsB], K32_24950 [rbsB], K32_25590 [rbsB], K32_26040 [rbsB], K32_32100 [rbsB], K32_33540 [rbsB], K32_34110 [rbsB], K32_36190 [rbsB], K32_38370 [rbsB], K32_40240 [rbsB], K32_40290 [rbsB], K32_40680 [rbsB], K32_41100 [rbsB], K32_41410 [rbsB], K32_41530 [rbsB], K32_47300 [rbsB])
  Dipeptide -> K32_36530 [dppA]

Genes
  K32_00020: sugar ABC transporter substrate-binding protein [K10439]
  K32_03950: ribose ABC transporter substrate-binding protein [K10439]
  K32_05610: ribose ABC transporter substrate-binding protein [K10439]
  K32_05690: sugar ABC transporter substrate-binding protein [K10439]
  K32_05800: hypothetical protein [K10439]
  K32_05810: hypothetical protein [K10439]
  K32_06440: sugar ABC transporter substrate-binding protein [K10439]
  K32_07700: ABC transporter substrate-binding protein [K10439]
  K32_09300: LacI family transcriptional regulator [K10439]
  K32_10210: sugar ABC transporter substrate-binding protein [K10439]
  K32_14810: ABC transporter substrate-binding protein [K10439]
  K32_24950: ABC transporter substrate-binding protein [K10439]
  K32_25590: ABC transporter substrate-binding protein [K10439]
  K32_26040: hypothetical protein [K10439]
  rbsC_3 (K32_26050): ribose ABC transporter permease [K10439]
  K32_32100: sugar ABC transporter substrate-binding protein [K10439]
  K32_33540: sugar ABC transporter substrate-binding protein [K10439]
  rbsB_1 (K32_33620): sugar ABC transporter substrate-binding protein [K10439]
  K32_34110: D-ribose ABC transporter substrate-binding protein [K10439]
  K32_36190: hypothetical protein [K10439]
  rbsB_2 (K32_37810): D-ribose ABC transporter substrate-binding protein [K10439]
  K32_38370: ABC transporter substrate-binding protein [K10439]
  K32_40240: ribose ABC transporter substrate-binding protein [K10439]
  K32_40290: sugar ABC transporter substrate-binding protein [K10439]
  K32_40680: ABC transporter substrate-binding protein [K10439]
  alsB (K32_40860): D-allose-binding periplasmic protein [K10439]
  K32_41100: hypothetical protein [K10439]
  K32_41410: ABC transporter substrate-binding protein [K10439]
  K32_41530: sugar ABC transporter substrate-binding protein [K10439]
  rbsB_3 (K32_46110): sugar ABC transporter substrate-binding protein [K10439]
  K32_47300: ABC transporter substrate-binding protein [K10439]
  rbsB_4 (K32_47490): sugar ABC transporter substrate-binding protein [K10439]
  K32_36530: ABC transporter substrate-binding protein [K12368]
